Exchange and demand reactions in Acetobacter senegalensis 108B
Subsystem of EMBL GEMs Acetobacter senegalensis 108B, a genome-scale metabolic model of Acetobacter senegalensis 108B. It holds 165 reactions.

Boundary reactions, extracellular space, both ways: (S)-Propane-1,2-diol; D-Glucose; H2O; H+; 2-Phosphoglycolate; D-Glycerate 2-phosphate; 3,4-Dihydroxybenzoate; L-Leucine; 3 Hydroxyphenylacetic acid; L-alanine-D-glutamate-meso-2,6-diaminoheptanedioate; 3-Phospho-D-glycerate; 4-Hydroxy-L-threonine; Chloride; 5-Methylthio-D-ribose; L-Arabinose; L Arabinitol; 4-Aminobutanoate; Acetaldehyde; N-Acetyl-D-glucosamine; Acetate; Cis-Aconitate; Phosphate; Adenosine; Inosine; Ammonium; 2-Oxoglutarate; L-Malate; D-Alanyl-D-alanine; L-Threonine; L-Arginine; Allantoin; Cys-Gly; N-Acetyl-D-glucosamine(anhydrous)N-Acetylmuramic acid; D Arabinose; Fe3+; L-Lysine; Ornithine; L-Aspartate; L-Phenylalanine; Arsenite; Arsenate; Potassium; L-Proline; Beta-Alanine; Cellobiose; Methanol; Butanesulfonate; Butanesulfonate; Butyrate (n-C4:0); Benzoate; Calcium; Catechol; Choline sulfate; Citrate; Magnesium; Mn2+; Co2+; Zinc; Succinate; Formate; CO2; Core oligosaccharide lipid A; Cytosine; Cu2+; Cu+; O2; L-Glutamate; Cytidine; Diacetyl; Deoxyadenosine; Deoxycytidine; 2-Dehydro-3-deoxy-D-gluconate; D-Lactate; Deoxyribose; Deoxyuridine; 1-deoxy-D-xylulose; D-Galacturonate; Ethanolamine; Ethanesulfonate; Ethanesulfonate; Ethanol; H2; Fe2+; Enterochelin; Fe-enterobactin; Formamide; Fumarate; Sn-Glycero-3-phosphoethanolamine; D-Galactose; Beta D-Galactose; Reduced glutathione; D-Gluconate; D-Glucarate; D-Glucuronate; Beta-1,3/1,4-glucan (Barley, n=6, Glc beta1->3,4 Glc); Beta-1,3/1,4-glucan (Barley, n=4, Glc beta1->3,4 Glc); Glycine betaine; Glycolate; Glycerol; Guanosine; Guanine; L-gulonate; Hydrogen sulfide; Hexanesulfonate; 4-Hydroxyphenylacetate; Hypoxanthine; Taurine; Isobutyrate; Isocitrate; L-Isoleucine; Myo-Inositol; Isethionic acid; Isethionate; KDO(2)-lipid IV(A); L-Lactate; Laminaribiose; Maltoheptaose; L-Methionine; Molybdate; Undecaprenyl diphosphate; Methanesulfonate; NMN; Nitrite; N Ribosylnicotinamide C11H15N2O5; Nitrate; Nitric oxide; Uridine; (O16 antigen)x4 core oligosaccharide lipid A; Oxaloacetate; Orotate; Phenylacetic acid; Propionate (n-C3:0); Pyridoxamine; Pyruvate; Quinate; Sulfate; Urate; L-Valine; Raffinose; Spermidine; Shikimate; Sulfite; Sulfur; Sulfoacetate; Sulfoacetate; D-tartrate; Tetrathionate; Thymidine; Toluene; Trehalose.

Boundary reactions, extracellular space, both ways: Thiosulfate; Undecaprenyl phosphate; Vanillate; Xanthine; Xanthosine; Xylotriose; D-Xylose; Xylobiose.

Boundary reactions, cytosol, leaves the system: 4-Hydroxy-benzyl alcohol; 5'-deoxyribose; Aminoacetaldehyde; Bis-molybdopterin guanine dinucleotide; Heme O; Lipoate (protein bound); Siroheme.